Carbon fixation in photosynthetic organisms - Sulfurospirillum barnesii
KEGG pathway sba00710
Organism: Sulfurospirillum barnesii (Prokaryotes > Bacteria > Campylobacterota > Sulfurospirillum)
Derived from the reference map by orthology, which does not show that the pathway is active here.
Class: Metabolism > Energy metabolism

## Reductive pentose phosphate cycle (Calvin cycle) (module M00165, partly present)
(1) CO2 + D-Ribulose 1,5-bisphosphate => 3-Phospho-D-glycerate. Reaction R00024. No gene is listed for this step.
(2) 3-Phospho-D-glycerate => 3-Phospho-D-glyceroyl phosphate. ATP + 3-Phospho-D-glycerate <=> ADP + 3-Phospho-D-glyceroyl phosphate (R01512, EC 2.7.2.3). Catalysed by phosphoglycerate kinase: Sulba_0467.
(3) 3-Phospho-D-glyceroyl phosphate => D-Glyceraldehyde 3-phosphate. D-Glyceraldehyde 3-phosphate + Orthophosphate + NAD+ <=> 3-Phospho-D-glyceroyl phosphate + NADH + H+ (R01061, EC 1.2.1.12). Catalysed by glyceraldehyde 3-phosphate dehydrogenase (phosphorylating): Sulba_0466.
(4) D-Glyceraldehyde 3-phosphate <=> Glycerone phosphate (R01015, EC 5.3.1.1). Catalysed by triosephosphate isomerase (TIM): Sulba_0468.
(5) D-Glyceraldehyde 3-phosphate + Glycerone phosphate => D-Fructose 1,6-bisphosphate. D-Fructose 1,6-bisphosphate <=> Glycerone phosphate + D-Glyceraldehyde 3-phosphate (R01068, EC 4.1.2.13). Catalysed by fructose-bisphosphate aldolase, class II: Sulba_1401.
(6) D-Fructose 1,6-bisphosphate => D-Fructose 6-phosphate. D-Fructose 1,6-bisphosphate + H2O <=> D-Fructose 6-phosphate + Orthophosphate (R00762, EC 3.1.3.11). Catalysed by fructose-1,6-bisphosphatase I: Sulba_0729.
(7) D-Fructose 6-phosphate + D-Glyceraldehyde 3-phosphate <=> D-Erythrose 4-phosphate + D-Xylulose 5-phosphate (R01067, EC 2.2.1.1). Catalysed by transketolase: Sulba_2048.
(8) D-Erythrose 4-phosphate + Glycerone phosphate => Sedoheptulose 1,7-bisphosphate. Sedoheptulose 1,7-bisphosphate <=> Glycerone phosphate + D-Erythrose 4-phosphate (R01829, EC 4.1.2.13). Catalysed by fructose-bisphosphate aldolase, class II: Sulba_1401.
(9) From the product of step 7: D-Erythrose 4-phosphate + D-Fructose 6-phosphate => Sedoheptulose 7-phosphate + D-Glyceraldehyde 3-phosphate. Sedoheptulose 7-phosphate + D-Glyceraldehyde 3-phosphate <=> D-Erythrose 4-phosphate + D-Fructose 6-phosphate (R08575, EC 2.2.1.2). Catalysed by transaldolase: Sulba_0227.
(10) From the product of step 8: Sedoheptulose 1,7-bisphosphate => Sedoheptulose 7-phosphate. Reaction R01845. No gene is listed for this step.
(11) Sedoheptulose 7-phosphate + D-Glyceraldehyde 3-phosphate <=> D-Ribose 5-phosphate + D-Xylulose 5-phosphate (R01641, EC 2.2.1.1). Catalysed by transketolase: Sulba_2048.
(12) D-Ribose 5-phosphate <=> D-Ribulose 5-phosphate (R01056, EC 5.3.1.6). Catalysed by ribose 5-phosphate isomerase B: Sulba_0893.
(13) From the product of step 11: D-Xylulose 5-phosphate => D-Ribulose 5-phosphate. D-Ribulose 5-phosphate <=> D-Xylulose 5-phosphate (R01529, EC 5.1.3.1). Catalysed by ribulose-phosphate 3-epimerase: Sulba_1674.
(14) D-Ribulose 5-phosphate => D-Ribulose 1,5-bisphosphate. Reaction R01523. No gene is listed for this step.

## Further reactions
Oxaloacetate => (S)-Malate. (S)-Malate + NAD+ <=> Oxaloacetate + NADH + H+ (R00342, EC 1.1.1.37). Catalysed by malate dehydrogenase: Sulba_1164.
Oxaloacetate => Phosphoenolpyruvate. ATP + Oxaloacetate <=> ADP + Phosphoenolpyruvate + CO2 (R00341, EC 4.1.1.49). Catalysed by phosphoenolpyruvate carboxykinase (ATP): Sulba_0661.
(S)-Malate <=> Pyruvate + CO2. (S)-Malate + NADP+ <=> Pyruvate + CO2 + NADPH + H+ (R00216, EC 1.1.1.40). Catalysed by malate dehydrogenase (oxaloacetate-decarboxylating)(NADP+): Sulba_2430.
